EMBL GEMs Cryptosporangium arvum DSM 44712: Nucleotide Salvage Pathway
Organism: Cryptosporangium arvum DSM 44712
91 reactions and 75 genes.
The model file names no subsystems; reactions are grouped by the subsystem or pathway that their identifiers have in BiGG, VMH, KEGG or MetaCyc, so a group may be only a fragment of its pathway.

1. Adenosine deaminase (ADA), EC 3.5.4.4
   Adenosine + H+ + H2O => Inosine + Ammonium  (cytosol)
   Genes: WP_035848752.1 or WP_035858249.1

2. Inosine hydrolase (INSH), EC 3.2.2.8
   H2O + Inosine => Hypoxanthine + D-Ribose  (cytosol)
   Genes: WP_035856481.1 or WP_035857776.1

3. Hypoxanthine dehydrogenase (HXAND), EC 1.17.1.4
   H2O + Hypoxanthine + Nicotinamide adenine dinucleotide => H+ + Nicotinamide adenine dinucleotide - reduced + Xanthine  (cytosol)
   Genes: WP_035849799.1 or WP_035853175.1

4. Purine-nucleoside phosphorylase (Xanthosine) (PUNP7), EC 2.4.2.1
   Phosphate + Xanthosine <=> Alpha-D-Ribose 1-phosphate + Xanthine  (cytosol)
   Genes: WP_035869582.1

5. Purine-nucleoside phosphorylase (Adenosine) (PUNP1), EC 2.4.2.1
   Adenosine + Phosphate <=> Adenine + Alpha-D-Ribose 1-phosphate  (cytosol)
   Genes: WP_035869582.1

6. Adenine deaminase (ADD), EC 3.5.4.2
   Adenine + H+ + H2O => Hypoxanthine + Ammonium  (cytosol)
   Genes: WP_035850797.1

7. Hypoxanthine phosphoribosyltransferase (Hypoxanthine) (HXPRT), EC 2.4.2.8
   Hypoxanthine + 5-Phospho-alpha-D-ribose 1-diphosphate => IMP + Diphosphate  (cytosol)
   Genes: WP_035866580.1 or WP_051569609.1

8. Purine-nucleoside phosphorylase (Inosine) (PUNP5), EC 2.4.2.15
   Inosine + Phosphate <=> Hypoxanthine + Alpha-D-Ribose 1-phosphate  (cytosol)
   Genes: WP_035869582.1

9. Purine-nucleoside phosphorylase (Deoxyinosine) (PUNP6), EC 2.4.2.4
   Deoxyinosine + Phosphate <=> 2-Deoxy-D-ribose 1-phosphate + Hypoxanthine  (cytosol)
   Genes: WP_035869582.1

10. Deoxyuridine phosphorylase (DURIPP), EC 2.4.2.4
   Deoxyuridine + Phosphate <=> 2-Deoxy-D-ribose 1-phosphate + Uracil  (cytosol)

11. Purine-nucleoside phosphorylase (Deoxyadenosine) (PUNP2), EC 2.4.2.1
   Deoxyadenosine + Phosphate <=> 2-Deoxy-D-ribose 1-phosphate + Adenine  (cytosol)
   Genes: WP_035869582.1

12. Purine-nucleoside phosphorylase (Deoxyguanosine) (PUNP4), EC 2.4.2.4
   Deoxyguanosine + Phosphate <=> 2-Deoxy-D-ribose 1-phosphate + Guanine  (cytosol)
   Genes: WP_035869582.1

13. Thymidine phosphorylase (TMDPP), EC 2.4.2.4
   Phosphate + Thymidine <=> 2-Deoxy-D-ribose 1-phosphate + Thymine  (cytosol)
   Genes: WP_035858255.1

14. Guanine deaminase (GUAD), EC 3.5.4.3
   Guanine + H+ + H2O => Ammonium + Xanthine  (cytosol)
   Genes: WP_035850797.1 or WP_051569906.1

15. Xanthine dehydrogenase (XAND), EC 1.17.1.4
   H2O + Nicotinamide adenine dinucleotide + Xanthine => H+ + Nicotinamide adenine dinucleotide - reduced + Urate  (cytosol)
   Genes: WP_035849799.1 or WP_035853175.1 or WP_084700033.1

16. Xanthine phosphoribosyltransferase (XPPT), EC 2.4.2.8
   5-Phospho-alpha-D-ribose 1-diphosphate + Xanthine => Diphosphate + Xanthosine 5'-phosphate  (cytosol)
   Genes: WP_035866580.1

17. Guanine phosphoribosyltransferase (GUAPRT), EC 2.4.2.8
   Guanine + 5-Phospho-alpha-D-ribose 1-diphosphate => GMP + Diphosphate  (cytosol)
   Genes: WP_035866580.1 or WP_084700365.1

18. Guanylate kinase (GMP:ATP) (GK1), EC 2.7.4.8
   ATP + GMP <=> ADP + GDP  (cytosol)
   Genes: WP_035850628.1 or WP_035855890.1

19. Purine-nucleoside phosphorylase (Guanosine) (PUNP3), EC 2.4.2.15
   Guanosine + Phosphate <=> Guanine + Alpha-D-Ribose 1-phosphate  (cytosol)
   Genes: WP_035869582.1

20. Pyrimidine-nucleoside phosphorylase (uracil) (PYNP2r), EC 2.4.2.3
   Phosphate + Uridine <=> Alpha-D-Ribose 1-phosphate + Uracil  (cytosol)

21. Pyrimidine oxygenase (PYROX)
   H+ + Nicotinamide adenine dinucleotide - reduced + O2 + Uracil => Nicotinamide adenine dinucleotide + Ureidoacrylate peracid  (cytosol)
   Genes: WP_035852948.1 and WP_035856567.1

22. Peroxyureidoacrylate hydrolase (URACPAH), EC 3.5.1.110
   H2O + Ureidoacrylate peracid => Carbamate + H+ + Peroxyaminoacrylate  (cytosol)
   Genes: WP_035847710.1

23. Carbamate deaminase (CBMD), EC 4.2.1.104
   Carbamate + 2 H+ => CO2 + Ammonium  (cytosol)
   Genes: none (spontaneous)

24. Peroxyaminoacrylate reductase (POAACR)
   Nicotinamide adenine dinucleotide - reduced + Peroxyaminoacrylate => 3-Aminoacrylate + H2O + Nicotinamide adenine dinucleotide  (cytosol)

25. 3-aminoacrylate hydrolase (3AMACHYD), EC 3.5.1.-
   3-Aminoacrylate + H+ + H2O => Malonate semialdehyde + Ammonium  (cytosol)
   Genes: WP_035857499.1 or WP_035867319.1 or WP_051570664.1

26. Uracil phosphoribosyltransferase (UPPRT), EC 2.4.2.9
   5-Phospho-alpha-D-ribose 1-diphosphate + Uracil => Diphosphate + UMP  (cytosol)
   Genes: WP_035858233.1 or WP_051570060.1

27. UMP kinase (UMPK), EC 2.7.4.4
   ATP + UMP <=> ADP + UDP  (cytosol)
   Genes: WP_035857105.1 or WP_035862024.1

28. Adenine phosphoribosyltransferase (ADPT), EC 2.4.2.8
   Adenine + 5-Phospho-alpha-D-ribose 1-diphosphate => AMP + Diphosphate  (cytosol)
   Genes: WP_084700365.1

29. Adenylate kinase (ADK1), EC 2.7.4.3
   AMP + ATP <=> 2 ADP  (cytosol)
   Genes: WP_035856717.1 or WP_035857806.1

30. Adentylate kinase (GTP) (ADK3), EC 2.7.4.4
   AMP + GTP <=> ADP + GDP  (cytosol)
   Genes: WP_035856717.1 or WP_035857806.1

31. Adenylate cyclase (ADNCYC), EC 4.6.1.1
   ATP => CAMP + Diphosphate  (cytosol)
   Genes: WP_035847772.1 or WP_084701464.1 or WP_084701746.1

32. 3',5'-cyclic-nucleotide phosphodiesterase (PDE1), EC 3.1.4.53
   CAMP + H2O => AMP + H+  (cytosol)
   Genes: WP_035850148.1 or WP_063725838.1

33. Adenosine kinase (ADNK1), EC 2.7.1.74
   Adenosine + ATP => ADP + AMP + H+  (cytosol)
   Genes: WP_035849971.1 or WP_035856717.1 or WP_035857806.1

34. Ap4A synthetase (AP4AS), EC 2.7.7
   2 ATP + H+ => P1,P4-Bis(5'-adenosyl) tetraphosphate + Diphosphate  (cytosol)
   Genes: WP_035848000.1

35. Ap4A hydrolase (AP4AH), EC 3.6.1.41
   P1,P4-Bis(5'-adenosyl) tetraphosphate + H2O => 2 ADP + 2 H+  (cytosol)
   Genes: WP_035850573.1 or WP_035855030.1

36. ATP amine hydrolysis (spontaneous) (ATPHs), EC 3.5.4.18
   ATP + H+ + H2O => ITP + Ammonium  (cytosol)
   Genes: none (spontaneous)

37. Adentylate kinase (ITP) (ADK4)
   AMP + ITP <=> ADP + IDP  (cytosol)
   Genes: WP_035856717.1 or WP_035857806.1

38. Nucleoside-triphosphatase (ITP) (NTP10), EC 3.6.1.5
   H2O + ITP => H+ + IDP + Phosphate  (cytosol)
   Genes: WP_035857464.1

39. Nucleoside triphosphate pyrophosphorylase (itp) (NTPP9), EC 3.6.1.8
   H2O + ITP => H+ + IMP + Diphosphate  (cytosol)
   Genes: WP_035860902.1 or WP_051569762.1

40. Cytosine deaminase (CSND), EC 3.5.4.1
   Cytosine + H+ + H2O => Ammonium + Uracil  (cytosol)
   Genes: WP_035847599.1 or WP_035856990.1 or WP_051571885.1

41. Cytidine deaminase (CYTD), EC 3.5.4.5
   Cytidine + H+ + H2O => Ammonium + Uridine  (cytosol)
   Genes: WP_035858257.1

42. Uridine kinase  ATPUridine (URIK1), EC 2.7.1.48
   ATP + Uridine => ADP + H+ + UMP  (cytosol)
   Genes: WP_035848406.1

43. Uridine kinase (GTP:Uridine) (URIK2), EC 2.7.1.48
   GTP + Uridine => GDP + H+ + UMP  (cytosol)
   Genes: WP_035848406.1

44. ATP:cytidine 5'-phosphotransferase (CYTDK1), EC 2.7.1.48
   ATP + Cytidine => ADP + CMP + H+  (cytosol)
   Genes: WP_035848406.1

45. Cytidine kinase (GTP) (CYTDK2), EC 2.7.1.48
   Cytidine + GTP => CMP + GDP + H+  (cytosol)
   Genes: WP_035848406.1

46. Cytidylate kinase (CMP) (CYTK1), EC 2.7.4.25
   ATP + CMP <=> ADP + CDP  (cytosol)
   Genes: WP_035862024.1

47. Nucleoside-diphosphate kinase (ATP:CDP) (NDPK3), EC 2.7.4.6
   ATP + CDP <=> ADP + CTP  (cytosol)
   Genes: WP_035849238.1 or WP_035856717.1

48. Nucleoside-triphosphatase (CTP) (NTP5), EC 3.6.1.5
   CTP + H2O => CDP + H+ + Phosphate  (cytosol)
   Genes: WP_035857464.1

49. Ribonucleoside-diphosphate reductase (CDP) (RNDR3), EC 1.17.4.1
   CDP + Reduced thioredoxin => DCDP + H2O + Oxidized thioredoxin  (cytosol)
   Genes: WP_035856884.1 or WP_035857218.1 or WP_084699853.1 or (WP_035852216.1 and WP_084700643.1)

50. Cytidylate kinase (dCMP) (CYTK2), EC 2.7.4.25
   ATP + DCMP <=> ADP + DCDP  (cytosol)
   Genes: WP_035862024.1

51. Nucleoside-diphosphate kinase (ATP:dCDP) (NDPK7), EC 2.7.4.6
   ATP + DCDP <=> ADP + DCTP  (cytosol)
   Genes: WP_035849238.1 or WP_035856717.1

52. DCTP deaminase (DCTPD), EC 3.5.4.13
   DCTP + H+ + H2O => DUTP + Ammonium  (cytosol)
   Genes: WP_035859320.1

53. DUTP diphosphatase (DUTPDP), EC 3.6.1.23
   DUTP + H2O => DUMP + H+ + Diphosphate  (cytosol)
   Genes: WP_051569762.1 or WP_084702001.1

54. Thymidylate synthase (TMDS), EC 2.1.1.45
   DUMP + 5,10-Methylenetetrahydrofolate => 7,8-Dihydrofolate + DTMP  (cytosol)
   Genes: WP_035850811.1 or WP_035856917.1

55. DTMP kinase (DTMPK), EC 2.7.4.9
   ATP + DTMP <=> ADP + DTDP  (cytosol)
   Genes: WP_084699928.1

56. Nucleoside-diphosphate kinase (ATP:dTDP) (NDPK4), EC 2.7.4.6
   ATP + DTDP <=> ADP + DTTP  (cytosol)
   Genes: WP_035849238.1 or WP_035856717.1

57. Nucleoside triphosphate pyrophosphorylase (dttp) (NTPP7), EC 3.6.1.19
   DTTP + H2O => DTMP + H+ + Diphosphate  (cytosol)
   Genes: WP_051569762.1

58. Uridylate kinase (dUMP) (URIDK2r), EC 2.7.4.9
   ATP + DUMP <=> ADP + DUDP  (cytosol)
   Genes: WP_035862024.1 or WP_084699928.1

59. Nucleoside-diphosphate kinase (ATP:dUDP) (NDPK6), EC 2.7.4.6
   ATP + DUDP <=> ADP + DUTP  (cytosol)
   Genes: WP_035849238.1 or WP_035856717.1

60. Nucleoside triphosphate pyrophosphorylase (dctp) (NTPP3), EC 3.6.1.65
   DCTP + H2O => DCMP + H+ + Diphosphate  (cytosol)
   Genes: WP_035857559.1 or WP_051569762.1 or WP_051570958.1

61. Nucleoside triphosphate pyrophosphorylase (ctp) (NTPP4), EC 3.6.1.8
   CTP + H2O => CMP + H+ + Diphosphate  (cytosol)
   Genes: WP_035857559.1 or WP_051569762.1 or WP_051570958.1

62. Deoxyadenosine deaminase (DADA), EC 3.5.4.4
   Deoxyadenosine + H+ + H2O => Deoxyinosine + Ammonium  (cytosol)
   Genes: WP_035848752.1

63. Diguanylate cyclase (DGUNC)
   2 GTP => 2 Diphosphate + Cyclic diguanosine monophosphate  (cytosol)
   Genes: WP_035849741.1 or WP_035855305.1 or WP_035865285.1 or WP_051569635.1 or WP_051569952.1 or WP_051570520.1 or WP_051570716.1 or WP_051570959.1 or WP_063725687.1 or WP_084700154.1 or WP_084700461.1 or WP_084700517.1

64. Deoxyuridine kinase (ATP:Deoxyuridine) (DURIK1), EC 2.7.1.21
   ATP + Deoxyuridine => ADP + DUMP + H+  (cytosol)
   Genes: WP_084701008.1

65. GTP diphosphohydrolase (GTPH1), EC 3.6.1.5
   GTP + 2 H2O => GMP + 2 H+ + 2 Phosphate  (cytosol)
   Genes: WP_084701840.1

66. GTP amine hydrolysis (spontaneous) (GTPHs)
   GTP + H+ + H2O => Ammonium + XTP  (cytosol)
   Genes: none (spontaneous)

67. Nucleoside triphosphate pyrophosphorylase (xtp) (NTPP11), EC 3.6.1.66
   H2O + XTP => H+ + Diphosphate + Xanthosine 5'-phosphate  (cytosol)
   Genes: WP_035860902.1

68. Guanylate cyclase (GUACYC), EC 4.6.1.2
   GTP => 3',5'-Cyclic GMP + Diphosphate  (cytosol)
   Genes: WP_084701464.1

69. 3',5'-cyclic-nucleotide phosphodiesterase (PDE4), EC 3.1.4.35
   3',5'-Cyclic GMP + H2O => GMP + H+  (cytosol)
   Genes: WP_063725838.1

70. Linear diguanylate phosphodiesterase (LDGUNPD)
   H2O + 5-Phosphoguanylyl(3->5)guanosine => 2 GMP + H+  (cytosol)

71. Nucleoside-diphosphate kinase (ATP:GDP) (NDPK1), EC 2.7.4.6
   ATP + GDP <=> ADP + GTP  (cytosol)
   Genes: WP_035849238.1 or WP_035856717.1

72. Nucleoside-diphosphate kinase (ATP:UDP) (NDPK2), EC 2.7.4.6
   ATP + UDP <=> ADP + UTP  (cytosol)
   Genes: WP_035849238.1 or WP_035856717.1

73. Nucleoside triphosphate pyrophosphorylase (utp) (NTPP8), EC 3.6.1.8
   H2O + UTP => H+ + Diphosphate + UMP  (cytosol)
   Genes: WP_051569762.1

74. Ribonucleoside-triphosphate reductase (UTP) (flavodoxin) (RNTR4c)
   UTP + Flavodoxin (reduced) - obsolete => DUTP + H2O + Flavodoxin (oxidized) - obsolete  (cytosol)

75. Nicotinate-nucleotide adenylyltransferase (NNATr), EC 2.7.7.18
   ATP + H+ + Nicotinate D-ribonucleotide <=> Deamino-NAD+ + Diphosphate  (cytosol)
   Genes: WP_063725675.1

76. Nucleoside-triphosphatase (GTP) (NTP3), EC 3.6.5.6
   GTP + H2O => GDP + H+ + Phosphate  (cytosol)
   Genes: WP_035857464.1

77. Nucleoside triphosphate pyrophosphorylase (gtp) (NTPP2), EC 3.6.1.8
   GTP + H2O => GMP + H+ + Diphosphate  (cytosol)
   Genes: WP_051569762.1

78. Nucleoside triphosphate pyrophosphorylase (atp) (NTPP6), EC 3.6.1.8
   ATP + H2O => AMP + H+ + Diphosphate  (cytosol)
   Genes: WP_051569762.1

79. Nucleoside triphosphate tripolyhydrolase (NTPTP2)
   GTP + H2O => Guanosine + Inorganic triphosphate  (cytosol)
   Genes: WP_035849370.1

80. Ribonucleoside-diphosphate reductase (ADP) (RNDR1), EC 1.17.4.1
   ADP + Reduced thioredoxin => DADP + H2O + Oxidized thioredoxin  (cytosol)
   Genes: WP_035856884.1 or WP_035857218.1 or WP_084699853.1 or (WP_035852216.1 and WP_084700643.1)

81. Deoxyadenylate kinase (DADK), EC 2.7.4.3
   ATP + DAMP <=> ADP + DADP  (cytosol)
   Genes: WP_035856717.1 or WP_035857806.1 or WP_084702061.1

82. Nucleoside-diphosphate kinase (ATP:dADP) (NDPK8), EC 2.7.4.6
   ATP + DADP <=> ADP + DATP  (cytosol)
   Genes: WP_035849238.1 or WP_035856717.1

83. Nucleoside triphosphate pyrophosphorylase (datp) (NTPP5), EC 3.6.1.19
   DATP + H2O => DAMP + H+ + Diphosphate  (cytosol)
   Genes: WP_051569762.1

84. Ribonucleoside-diphosphate reductase (GDP) (RNDR2), EC 1.17.4.1
   GDP + Reduced thioredoxin => DGDP + H2O + Oxidized thioredoxin  (cytosol)
   Genes: WP_035856884.1 or WP_035857218.1 or WP_084699853.1 or (WP_035852216.1 and WP_084700643.1)

85. Deoxyguanylate kinase (dGMP:ATP) (DGK1), EC 2.7.4.8
   ATP + DGMP <=> ADP + DGDP  (cytosol)
   Genes: WP_035850628.1 or WP_035855890.1

86. Nucleoside-diphosphate kinase (ATP:dGDP) (NDPK5), EC 2.7.4.6
   ATP + DGDP <=> ADP + DGTP  (cytosol)
   Genes: WP_035849238.1 or WP_035856717.1

87. Nucleoside triphosphate pyrophosphorylase (dgtp) (NTPP1), EC 3.6.1.19
   DGTP + H2O => DGMP + H+ + Diphosphate  (cytosol)
   Genes: WP_051569762.1

88. Nucleoside triphosphate tripolyhydrolase (NTPTP1), EC 3.1.5.1
   DGTP + H2O => Deoxyguanosine + Inorganic triphosphate  (cytosol)
   Genes: WP_035849370.1

89. Ribonucleoside-diphosphate reductase (UDP) (RNDR4), EC 1.17.4.1
   Reduced thioredoxin + UDP => DUDP + H2O + Oxidized thioredoxin  (cytosol)
   Genes: WP_035856884.1 or WP_035857218.1 or WP_084699853.1 or (WP_035852216.1 and WP_084700643.1)

90. Thymidine kinase (ATP:thymidine) (TMDK1), EC 2.7.1.21
   ATP + Thymidine => ADP + DTMP + H+  (cytosol)
   Genes: WP_084701008.1

91. Xanthosine hydrolase (XTSNH), EC 3.2.2.1
   H2O + Xanthosine => D-Ribose + Xanthine  (cytosol)
   Genes: WP_035857776.1

Genes: WP_035857499.1, WP_035867319.1, WP_051570664.1, WP_035848752.1, WP_035858249.1, WP_035850797.1, WP_035856717.1, WP_035857806.1, WP_035847772.1, WP_084701464.1, WP_084701746.1, WP_035849971.1, WP_084700365.1, WP_035850573.1, WP_035855030.1, WP_035848000.1, WP_035847599.1, WP_035856990.1, WP_051571885.1, WP_035858257.1, WP_035848406.1, WP_035862024.1, WP_084702061.1, WP_035859320.1, WP_035850628.1, WP_035855890.1, WP_035849741.1, WP_035855305.1, WP_035865285.1, WP_051569635.1, WP_051569952.1, WP_051570520.1, WP_051570716.1, WP_051570959.1, WP_063725687.1, WP_084700154.1, WP_084700461.1, WP_084700517.1, WP_084699928.1, WP_084701008.1, WP_051569762.1, WP_084702001.1, WP_084701840.1, WP_051569906.1, WP_035866580.1, WP_035849799.1, WP_035853175.1, WP_051569609.1, WP_035856481.1, WP_035857776.1, WP_035849238.1, WP_063725675.1, WP_035857464.1, WP_035860902.1, WP_035857559.1, WP_051570958.1, WP_035849370.1, WP_035850148.1, WP_063725838.1, WP_035869582.1, WP_035852948.1, WP_035856567.1, WP_035856884.1, WP_035857218.1, WP_084699853.1, WP_035852216.1, WP_084700643.1, WP_035858255.1, WP_035850811.1, WP_035856917.1, WP_035857105.1, WP_035858233.1, WP_051570060.1, WP_035847710.1, WP_084700033.1